EMBL GEMs Citreicella thiooxidans DSM 10146: Fructose and mannose metabolism
Organism: Citreicella thiooxidans DSM 10146
3 reactions and 4 genes.
The model file names no subsystems; reactions are grouped by the subsystem or pathway that their identifiers have in BiGG, VMH, KEGG or MetaCyc, so a group may be only a fragment of its pathway.

reaction | equation | compartment | EC | gene rule | PMID
D Fructose 1 phosphate D glyceraldehyde 3 phosphate lyase | D-Fructose 1-phosphate ⇌ Dihydroxyacetone phosphate + D-Glyceraldehyde | cytosol | 4.1.2.13 | fba | -
Mannose 1 phosphate guanylyltransferase | GTP + H+ + D-Mannose 1-phosphate → GDP-D-mannose + Diphosphate | cytosol | 2.7.7.13 | BLQ77_RS05140 | -
D sorbitol dehydrogenase  D fructose producing | NAD+ + D-Sorbitol → D-Fructose + H+ + NADH | cytosol | 1.1.1.15 | BLQ77_RS21890 or BLQ77_RS25550 | -